# Protein biosynthesis > ribosome biogenesis > large ribosomal subunit (LSU) > LSU processome > pre-60S ribosomal subunit nuclear assembly > ARPF2-ARRS1 assembly complex

Organism: Ceratophyllum demersum
Source: MapMan bin assignment (PLAZA 5.0)

Protein biosynthesis > ribosome biogenesis > large ribosomal subunit (LSU) > LSU processome > pre-60S ribosomal subunit nuclear assembly > ARPF2-ARRS1 assembly complex > component ARPF2 (1):
- CDE08G0191

Protein biosynthesis > ribosome biogenesis > large ribosomal subunit (LSU) > LSU processome > pre-60S ribosomal subunit nuclear assembly > ARPF2-ARRS1 assembly complex > component ARRS1 (1):
CDE04G1546

Identifier: 17.1.2.2.1.11
Parent bin: Protein biosynthesis > ribosome biogenesis > large ribosomal subunit (LSU) > LSU processome > pre-60S ribosomal subunit nuclear assembly
Child terms with annotated genes: Protein biosynthesis > ribosome biogenesis > large ribosomal subunit (LSU) > LSU processome > pre-60S ribosomal subunit nuclear assembly > ARPF2-ARRS1 assembly complex > component ARPF2 (1); Protein biosynthesis > ribosome biogenesis > large ribosomal subunit (LSU) > LSU processome > pre-60S ribosomal subunit nuclear assembly > ARPF2-ARRS1 assembly complex > component ARRS1 (1)
